Peptide chain elongation

Organism: Plasmodium falciparum
Source: Reactome R-PFA-156902

Inferred computationally, by protein orthology, from the curated human pathway; names of forms and residue numbers follow that pathway's proteins.

Part of: Eukaryotic Translation Elongation

PMID: 12297040

Steps:

Reaction 1: GTP-binding activates eEF2
PF3D7_1451100 {dipthamide at 715} + GTP → eEF2:GTP
Takes place in: cytosol
Where:
  eEF2:GTP = complex of PF3D7_1451100 {dipthamide at 715}, GTP
PMID: 8407925

Members (1): PF3D7_1451100